Myo-inositol biosynthesis in Leishmania tarentolae

Class: Polyol metabolism. Proteins placed by automatic annotation (unreviewed entries).

Sub-pathway: myo-inositol from D-glucose 6-phosphate
Step 1 of 2: inositol-3-phosphate synthase (EC 5.5.1.4). Genes: LtaPh_1414200 (A0A640KI52)
  D-glucose 6-phosphate = 1D-myo-inositol 3-phosphate [RHEA:10716]
Step 2 of 2: inositol-phosphate phosphatase (EC 3.1.3.25). Genes: LtaPh_1715300 (A0A640KEH5)
  a myo-inositol phosphate + H2O = myo-inositol + phosphate [RHEA:24056]
